Organism: Homo sapiens

Components:
- PGP (Phosphoglycolate phosphatase, UniProt A6NDG6)
- IDI1 (Isopentenyl-diphosphate Delta-isomerase 1, UniProt Q13907)

hu.MAP: huMAP3_03916.1
Evidence: machine learning method evidence used in automatic assertion (ECO:0008004)

Complex: Predicted complex IDI1-PGP
Complex Portal accession: CPX-12110